Pathway: Aminoacyl-tRNA biosynthesis - Chlorobium chlorochromatii
KEGG pathway cch00970
Organism: Chlorobium chlorochromatii (Prokaryotes > Bacteria > Chlorobiota > Chlorobium)
Genes are placed on KEGG's reference pathway by orthology. The organism may not use every step.
Class: Genetic Information Processing > Translation

Reactions:
* L-Tyrosine => L-Tyrosyl-tRNA(Tyr). ATP + L-Tyrosine + tRNA(Tyr) <=> AMP + Diphosphate + L-Tyrosyl-tRNA(Tyr) (R02918, EC 6.1.1.1). Catalysed by tyrosyl-tRNA synthetase: Cag_1161.
* L-Alanine => L-Alanyl-tRNA. ATP + L-Alanine + tRNA(Ala) <=> AMP + Diphosphate + L-Alanyl-tRNA (R03038, EC 6.1.1.7). Catalysed by alanyl-tRNA synthetase: Cag_0369.
* L-Arginine => L-Arginyl-tRNA(Arg). ATP + L-Arginine + tRNA(Arg) <=> AMP + Diphosphate + L-Arginyl-tRNA(Arg) (R03646, EC 6.1.1.19). Catalysed by arginyl-tRNA synthetase: Cag_0070.
* L-Asparaginyl-tRNA(Asn) => L-Aspartyl-tRNA(Asn). L-Asparaginyl-tRNA(Asn) + L-Glutamate + Orthophosphate + ADP <=> L-Aspartyl-tRNA(Asn) + L-Glutamine + ATP + H2O (R04212, EC 6.3.5.6). Catalysed by aspartyl-tRNA(Asn)/glutamyl-tRNA(Gln) amidotransferase subunit A: Cag_0465; aspartyl-tRNA(Asn)/glutamyl-tRNA(Gln) amidotransferase subunit B: Cag_1873; aspartyl-tRNA(Asn)/glutamyl-tRNA(Gln) amidotransferase subunit C: Cag_0318.
* L-Cysteine => L-Cysteinyl-tRNA(Cys). ATP + L-Cysteine + tRNA(Cys) <=> AMP + Diphosphate + L-Cysteinyl-tRNA(Cys) (R03650, EC 6.1.1.16). Catalysed by cysteinyl-tRNA synthetase: Cag_1818.
* Glutaminyl-tRNA => L-Glutamyl-tRNA(Gln). Glutaminyl-tRNA + L-Glutamate + Orthophosphate + ADP <=> L-Glutamyl-tRNA(Gln) + L-Glutamine + ATP + H2O (R03905, EC 6.3.5.7). Catalysed by aspartyl-tRNA(Asn)/glutamyl-tRNA(Gln) amidotransferase subunit A: Cag_0465; aspartyl-tRNA(Asn)/glutamyl-tRNA(Gln) amidotransferase subunit B: Cag_1873; aspartyl-tRNA(Asn)/glutamyl-tRNA(Gln) amidotransferase subunit C: Cag_0318.
* Glycine => Glycyl-tRNA(Gly). ATP + Glycine + tRNA(Gly) <=> AMP + Diphosphate + Glycyl-tRNA(Gly) (R03654, EC 6.1.1.14). Catalysed by glycyl-tRNA synthetase: Cag_0036.
* L-Histidine => L-Histidyl-tRNA(His). ATP + L-Histidine + tRNA(His) <=> AMP + Diphosphate + L-Histidyl-tRNA(His) (R03655, EC 6.1.1.21). Catalysed by histidyl-tRNA synthetase: Cag_1467.
* L-Isoleucine => L-Isoleucyl-tRNA(Ile). ATP + L-Isoleucine + tRNA(Ile) <=> AMP + Diphosphate + L-Isoleucyl-tRNA(Ile) (R03656, EC 6.1.1.5). Catalysed by isoleucyl-tRNA synthetase: Cag_0523.
* L-Leucine => L-Leucyl-tRNA. ATP + L-Leucine + tRNA(Leu) <=> AMP + Diphosphate + L-Leucyl-tRNA (R03657, EC 6.1.1.4). Catalysed by leucyl-tRNA synthetase: Cag_1688.
* L-Lysine => L-Lysyl-tRNA. ATP + L-Lysine + tRNA(Lys) <=> AMP + Diphosphate + L-Lysyl-tRNA (R03658, EC 6.1.1.6). Catalysed by lysyl-tRNA synthetase, class II: Cag_1176.
* L-Methionine => L-Methionyl-tRNA. ATP + L-Methionine + tRNA(Met) <=> AMP + Diphosphate + L-Methionyl-tRNA (R03659, EC 6.1.1.10). Catalysed by methionyl-tRNA synthetase: Cag_1403.
* L-Methionyl-tRNA + 10-Formyltetrahydrofolate <=> Tetrahydrofolate + N-Formylmethionyl-tRNA (R03940, EC 2.1.2.9). Catalysed by methionyl-tRNA formyltransferase: Cag_0487.
* L-Phenylalanine => L-Phenylalanyl-tRNA(Phe). ATP + L-Phenylalanine + tRNA(Phe) <=> AMP + Diphosphate + L-Phenylalanyl-tRNA(Phe) (R03660, EC 6.1.1.20). Catalysed by phenylalanyl-tRNA synthetase alpha chain: Cag_1711; phenylalanyl-tRNA synthetase beta chain: Cag_1544.
* L-Proline => L-Prolyl-tRNA(Pro). ATP + L-Proline + tRNA(Pro) <=> AMP + Diphosphate + L-Prolyl-tRNA(Pro) (R03661, EC 6.1.1.15). Catalysed by prolyl-tRNA synthetase: Cag_0711.
* L-Serine => L-Seryl-tRNA(Ser). ATP + L-Serine + tRNA(Ser) <=> AMP + Diphosphate + L-Seryl-tRNA(Ser) (R03662, EC 6.1.1.11). Catalysed by seryl-tRNA synthetase: Cag_0695.
* L-Threonine => L-Threonyl-tRNA(Thr). ATP + L-Threonine + tRNA(Thr) <=> AMP + Diphosphate + L-Threonyl-tRNA(Thr) (R03663, EC 6.1.1.3). Catalysed by threonyl-tRNA synthetase: Cag_1715.
* L-Tryptophan => L-Tryptophanyl-tRNA(Trp). ATP + L-Tryptophan + tRNA(Trp) <=> AMP + Diphosphate + L-Tryptophanyl-tRNA(Trp) (R03664, EC 6.1.1.2). Catalysed by tryptophanyl-tRNA synthetase: Cag_0072.
* L-Valine => L-Valyl-tRNA(Val). ATP + L-Valine + tRNA(Val) <=> AMP + Diphosphate + L-Valyl-tRNA(Val) (R03665, EC 6.1.1.9). Catalysed by valyl-tRNA synthetase: Cag_0388.
* L-Aspartate => L-Aspartyl-tRNA(Asp). tRNA(Asp) + L-Aspartate + ATP <=> L-Aspartyl-tRNA(Asp) + Diphosphate + AMP (R05577, EC 6.1.1.12). Catalysed by aspartyl-tRNA synthetase: Cag_0932.
* L-Glutamate => L-Glutamyl-tRNA(Glu). tRNA(Glu) + L-Glutamate + ATP <=> L-Glutamyl-tRNA(Glu) + Diphosphate + AMP (R05578, EC 6.1.1.17). Catalysed by glutamyl-tRNA synthetase: Cag_0392.
* L-Serine => L-Seryl-tRNA(Sec). ATP + L-Serine + tRNA(Sec) <=> AMP + Diphosphate + L-Seryl-tRNA(Sec) (R08218, EC 6.1.1.11). Catalysed by seryl-tRNA synthetase: Cag_0695.

Compounds on the reference map, across all species:
L-Glutamate; Glycine; L-Alanine; L-Lysine; L-Aspartate; L-Arginine; L-Glutamine; L-Serine; L-Methionine; L-Tryptophan; L-Phenylalanine; L-Tyrosine; L-Cysteine; Tetrahydrofolate; L-Leucine; L-Histidine; L-Proline; L-Asparagine; L-Valine; L-Threonine; 10-Formyltetrahydrofolate; L-Isoleucine; L-Alanyl-tRNA; O-Phospho-L-serine; L-Lysyl-tRNA; L-Leucyl-tRNA; L-Arginyl-tRNA(Arg); Glutaminyl-tRNA; Glycyl-tRNA(Gly); L-Methionyl-tRNA; L-Seryl-tRNA(Ser); L-Valyl-tRNA(Val); L-Prolyl-tRNA(Pro); L-Tyrosyl-tRNA(Tyr); L-Aspartyl-tRNA(Asp); L-Glutamyl-tRNA(Glu); L-Histidyl-tRNA(His); L-Threonyl-tRNA(Thr); L-Cysteinyl-tRNA(Cys); L-Isoleucyl-tRNA(Ile); N-Formylmethionyl-tRNA; L-Asparaginyl-tRNA(Asn); L-Phenylalanyl-tRNA(Phe); L-Tryptophanyl-tRNA(Trp); L-Glutamyl-tRNA(Gln); L-Aspartyl-tRNA(Asn); L-Seryl-tRNA(Sec); L-Selenocysteinyl-tRNA(Sec); L-Pyrrolysine; O-Phosphoseryl-tRNA(Sec); O-Phosphoseryl-tRNA(Cys); L-Pyrrolysyl-tRNA(Pyl)

Related pathways:
* Alanine, aspartate and glutamate metabolism; Glycine, serine and threonine metabolism; Cysteine and methionine metabolism; Valine, leucine and isoleucine biosynthesis; Lysine biosynthesis; Arginine and proline metabolism; Histidine metabolism; Tryptophan metabolism; Phenylalanine, tyrosine and tryptophan biosynthesis
